MapMan bin: Vesicle trafficking > anterograde trafficking > vesicle tethering > TRAPP-I tethering complex > component *(TRAPPC6/TRS33)
Species: Solanum tuberosum
Database: MapMan bin assignment (Mercator4 v7, UniTato)
Identifier: 22.1.3.1.6
Parent bin: Vesicle trafficking > anterograde trafficking > vesicle tethering > TRAPP-I tethering complex

Genes assigned to this bin (1):
- Soltu.DM.04G028510
